# C5-Branched dibasic acid metabolism - Berryella wangjianweii
KEGG pathway bwa00660
Organism: Berryella wangjianweii (Prokaryotes > Bacteria > Actinomycetota > Berryella)
Derived from the reference map by orthology, which does not show that the pathway is active here.
Class: Metabolism > Carbohydrate metabolism

## Isoleucine biosynthesis, pyruvate => 2-oxobutanoate (module M00535, partly present)
1) Pyruvate => (R)-2-Methylmalate. Reaction R07399. No gene is listed for this step.
2) (R)-2-Methylmalate <=> 2-Methylmaleate. (R)-2-Methylmalate <=> 2-Methylmaleate + H2O (R03896, EC 4.2.1.35). Catalysed by 3-isopropylmalate/(R)-2-methylmalate dehydratase large subunit: leuC (HLV38_03835); 3-isopropylmalate/(R)-2-methylmalate dehydratase small subunit: leuD (HLV38_03830).
3) 2-Methylmaleate <=> D-erythro-3-Methylmalate. 2-Methylmaleate + H2O <=> D-erythro-3-Methylmalate (R03898, EC 4.2.1.35). Catalysed by 3-isopropylmalate/(R)-2-methylmalate dehydratase large subunit: leuC; 3-isopropylmalate/(R)-2-methylmalate dehydratase small subunit: leuD.
4) D-erythro-3-Methylmalate <=> 2-Oxobutanoate. 2-Oxobutanoate + CO2 + NADH + H+ <=> D-erythro-3-Methylmalate + NAD+ (R00994, EC 1.1.1.85). Catalysed by 3-isopropylmalate dehydrogenase: leuB (HLV38_03825).

## Further reactions
  Pyruvate => (S)-2-Acetolactate. (S)-2-Acetolactate + CO2 <=> 2 Pyruvate (R00226, EC 2.2.1.6). Catalysed by acetolactate synthase I/II/III large subunit: ilvB (HLV38_02095); acetolactate synthase I/III small subunit: ilvN (HLV38_02090).
